# Protein homeostasis > ubiquitin-proteasome system > ubiquitin-fold protein conjugation > CULLIN-based E3 ubiquitin ligase activities > CUL1-based/SCF E3 ubiquitin ligase complexes > F-BOX regulatory substrate adaptor activities > substrate adaptor *(FBX2)

Organism: Solanum tuberosum
Source: MapMan bin assignment (Mercator4 v7, UniTato)

Genes assigned to this bin (2):
- Soltu.DM.06G029030
- Soltu.DM.11G025040

Identifier: 19.2.2.12.3.3.38
Parent bin: Protein homeostasis > ubiquitin-proteasome system > ubiquitin-fold protein conjugation > CULLIN-based E3 ubiquitin ligase activities > CUL1-based/SCF E3 ubiquitin ligase complexes > F-BOX regulatory substrate adaptor activities
